Tetrahydrofolate biosynthesis in Hansenula ciferrii

Class: Cofactor biosynthesis. Proteins placed by automatic annotation (unreviewed entries).

Sub-pathway: 4-aminobenzoate from chorismate
Step 1 of 2: aminodeoxychorismate synthase (EC 2.6.1.85). Genes: BN7_6707 (K0KYD9)
  chorismate + L-glutamine = 4-amino-4-deoxychorismate + L-glutamate [RHEA:11672]

Sub-pathway: 7,8-dihydrofolate from 2-amino-4-hydroxy-6-hydroxymethyl-7,8-dihydropteridine diphosphate and 4-aminobenzoate
Step 1 of 2: dihydropteroate synthase (EC 2.5.1.15); 2-amino-4-hydroxy-6-hydroxymethyldihydropteridine diphosphokinase (EC 2.7.6.3). Genes: FOL1 (BN7_1706, K0KJ50)
  (7,8-dihydropterin-6-yl)methyl diphosphate + 4-aminobenzoate = 7,8-dihydropteroate + diphosphate [RHEA:19949]
  6-hydroxymethyl-7,8-dihydropterin + ATP = (7,8-dihydropterin-6-yl)methyl diphosphate + AMP + H(+) [RHEA:11412]

Not placed at a step:
Other members. Genes: BN7_6237 (K0KX72)
